Selenocompound metabolism - Stutzerimonas zhaodongensis
KEGG pathway pzd00450
Organism: Stutzerimonas zhaodongensis (Prokaryotes > Bacteria > other Gammaproteobacteria > Stutzerimonas)
Derived from the reference map by orthology, which does not show that the pathway is active here.
Class: Metabolism > Metabolism of other amino acids

Reactions
  Hydrogen selenide => Selenophosphoric acid. ATP + Hydrogen selenide + H2O <=> AMP + Selenophosphoric acid + Orthophosphate (R03595, EC 2.7.9.3). Catalysed by selenide, water dikinase: selD (KQ248_13915).
  L-Seryl-tRNA(Sec) + Selenophosphoric acid => L-Selenocysteinyl-tRNA(Sec). L-Seryl-tRNA(Sec) + Selenophosphoric acid <=> L-Selenocysteinyl-tRNA(Sec) + Orthophosphate (R08219, EC 2.9.1.1). Catalysed by L-seryl-tRNA(Ser) seleniumtransferase: selA (KQ248_02845).
  Selenate => Adenylyl selenate. ATP + Selenate <=> Diphosphate + Adenylyl selenate (R04929, EC 2.7.7.4). Catalysed by bifunctional enzyme CysN/CysC: cysN (KQ248_09740); sulfate adenylyltransferase subunit 2: cysD (KQ248_09735).
  Selenohomocysteine => L-Selenomethionine. Selenohomocysteine + 5-Methyltetrahydropteroyltri-L-glutamate <=> L-Selenomethionine + Tetrahydropteroyltri-L-glutamate (R09365, EC 2.1.1.13, 2.1.1.14). Catalysed by 5-methyltetrahydrofolate--homocysteine methyltransferase: metH (KQ248_16275); 5-methyltetrahydropteroyltriglutamate--homocysteine methyltransferase: metE (KQ248_11120).
  L-Selenomethionine => Selenomethionyl-tRNA(Met). ATP + L-Selenomethionine + tRNA(Met) <=> AMP + Diphosphate + Selenomethionyl-tRNA(Met) (R04773, EC 6.1.1.10). Catalysed by methionyl-tRNA synthetase: metG (KQ248_20485).
  Selenite => Hydrogen selenide. Hydrogen selenide + 3 NADP+ + 3 H2O <=> Selenite + 3 NADPH + 5 H+ (R03596, EC 1.8.1.9). Catalysed by thioredoxin reductase (NADPH): trxB (KQ248_14215), KQ248_22285.
  Methylselenic acid => Methaneselenol. 2 NADPH + 2 H+ + Methylselenic acid <=> 2 NADP+ + 2 H2O + Methaneselenol (R09372, EC 1.8.1.9). Catalysed by thioredoxin reductase (NADPH): trxB, KQ248_22285.
